Glycerol degradation via glycerol kinase pathway in Xenorhabdus ishibashii

Class: Polyol metabolism. Proteins placed by automatic annotation (unreviewed entries).

Sub-pathway: sn-glycerol 3-phosphate from glycerol
Step 1 of 1: glycerol kinase (EC 2.7.1.30). Genes: glpK (Xish_01551, A0A2D0KFY2)
  glycerol + ATP = sn-glycerol 3-phosphate + ADP + H(+) [RHEA:21644]
